Pathway: Vitamin B6 metabolism - Ctenocephalides felis (cat flea)
KEGG pathway cfel00750
Organism: Ctenocephalides felis (cat flea) (Eukaryotes > Animals > Insects > other Insecta)
Projected from a reference pathway through KEGG orthologs, so not all of it need apply to this organism.
Class: Metabolism > Metabolism of cofactors and vitamins

Reactions
2-Oxo-3-hydroxy-4-phosphobutanoate <=> O-Phospho-4-hydroxy-L-threonine. O-Phospho-4-hydroxy-L-threonine + 2-Oxoglutarate <=> 2-Oxo-3-hydroxy-4-phosphobutanoate + L-Glutamate (R05085, EC 2.6.1.52). Catalysed by phosphoserine aminotransferase: 113389006, 113389218.
Pyridoxine phosphate => Pyridoxal phosphate. Pyridoxine phosphate + Oxygen <=> Hydrogen peroxide + Pyridoxal phosphate (R00278, EC 1.4.3.5). Catalysed by pyridoxamine 5'-phosphate oxidase: 113372582.
Pyridoxal => Pyridoxal phosphate. ATP + Pyridoxal <=> ADP + Pyridoxal phosphate (R00174, EC 2.7.1.35). Catalysed by pyridoxine kinase: 113369912.
Pyridoxal phosphate => Pyridoxal. Pyridoxal phosphate + H2O <=> Pyridoxal + Orthophosphate (R00173, EC 3.1.3.74). Catalysed by pyridoxal phosphate phosphatase PHOSPHO2: 113367831.
Pyridoxine <=> Pyridoxal. Pyridoxine + Oxygen <=> Pyridoxal + Hydrogen peroxide (R01711, EC 1.4.3.5). Catalysed by pyridoxamine 5'-phosphate oxidase: 113372582.
Pyridoxine => Pyridoxine phosphate. ATP + Pyridoxine <=> ADP + Pyridoxine phosphate (R01909, EC 2.7.1.35). Catalysed by pyridoxine kinase: 113369912.
Pyridoxine phosphate => Pyridoxine. Pyridoxine + Orthophosphate <=> Pyridoxine phosphate + H2O (R01911, EC 3.1.3.74). Catalysed by pyridoxal phosphate phosphatase PHOSPHO2: 113367831.
Pyridoxamine phosphate => Pyridoxal phosphate. Pyridoxamine phosphate + H2O + Oxygen <=> Pyridoxal phosphate + Ammonia + Hydrogen peroxide (R00277, EC 1.4.3.5). Catalysed by pyridoxamine 5'-phosphate oxidase: 113372582.
Pyridoxamine <=> Pyridoxal. Pyridoxamine + H2O + Oxygen <=> Pyridoxal + Ammonia + Hydrogen peroxide (R01710, EC 1.4.3.5). Catalysed by pyridoxamine 5'-phosphate oxidase: 113372582.
Pyridoxamine => Pyridoxamine phosphate. ATP + Pyridoxamine <=> ADP + Pyridoxamine phosphate (R02493, EC 2.7.1.35). Catalysed by pyridoxine kinase: 113369912.
Pyridoxamine phosphate => Pyridoxamine. Pyridoxamine + Orthophosphate <=> Pyridoxamine phosphate + H2O (R02494, EC 3.1.3.74). Catalysed by pyridoxal phosphate phosphatase PHOSPHO2: 113367831.
